MapMan bin: DNA damage response > nucleotide excision repair (NER) > multi-functional TFIIh complex > core module > subunit SSL2/XPB
Species: Lotus japonicus
Database: MapMan bin assignment (PLAZA 5.0)
Identifier: 14.6.3.2.3
Parent bin: DNA damage response > nucleotide excision repair (NER) > multi-functional TFIIh complex > core module

Genes assigned to this bin (1):
- Lj4g0015025
